A KEGG organism pathway
Organism: Spirosoma aureum (Prokaryotes > Bacteria > Bacteroidota > Spirosoma)
Projected from a reference pathway through KEGG orthologs, so not all of it need apply to this organism.

[Reactions]
  L-Selenocysteine => L-Alanine + Hydrogen selenide. L-Selenocysteine + Reduced acceptor <=> Hydrogen selenide + L-Alanine + Acceptor (R03599, EC 4.4.1.16). Catalysed by cysteine desulfurase / selenocysteine lyase: G8759_30880.
  Hydrogen selenide => Selenophosphoric acid. ATP + Hydrogen selenide + H2O <=> AMP + Selenophosphoric acid + Orthophosphate (R03595, EC 2.7.9.3). Catalysed by selenide, water dikinase: selD (G8759_07645).
  L-Seryl-tRNA(Sec) + Selenophosphoric acid => L-Selenocysteinyl-tRNA(Sec). L-Seryl-tRNA(Sec) + Selenophosphoric acid <=> L-Selenocysteinyl-tRNA(Sec) + Orthophosphate (R08219, EC 2.9.1.1). Catalysed by L-seryl-tRNA(Ser) seleniumtransferase: G8759_16735.
  Selenate => Adenylyl selenate. ATP + Selenate <=> Diphosphate + Adenylyl selenate (R04929, EC 2.7.7.4). Catalysed by sulfate adenylyltransferase subunit 1: G8759_20500; sulfate adenylyltransferase subunit 2: cysD (G8759_20495).
  Se-Methyl-L-selenocysteine => Methaneselenol. Se-Methyl-L-selenocysteine + H2O <=> Pyruvate + Ammonia + Methaneselenol (R09366, EC 4.4.1.1). Catalysed by cystathionine gamma-lyase: G8759_02485.
  L-Selenocysteine => L-Selenocystathionine. O-Phosphorylhomoserine + L-Selenocysteine <=> L-Selenocystathionine + Orthophosphate (R04944, EC 2.5.1.48). Catalysed by cystathionine gamma-synthase: G8759_18110, G8759_18280.
  Selenohomocysteine => L-Selenomethionine. Selenohomocysteine + 5-Methyltetrahydropteroyltri-L-glutamate <=> L-Selenomethionine + Tetrahydropteroyltri-L-glutamate (R09365, EC 2.1.1.13, 2.1.1.14). Catalysed by 5-methyltetrahydrofolate--homocysteine methyltransferase: metH (G8759_29045); 5-methyltetrahydropteroyltriglutamate--homocysteine methyltransferase: G8759_26945, metE (G8759_27585).
  L-Selenomethionine => Methaneselenol. L-Selenomethionine + H2O <=> Methaneselenol + Ammonia + 2-Oxobutanoate (R04770, EC 4.4.1.1). Catalysed by cystathionine gamma-lyase: G8759_02485.
  L-Selenomethionine => Selenomethionyl-tRNA(Met). ATP + L-Selenomethionine + tRNA(Met) <=> AMP + Diphosphate + Selenomethionyl-tRNA(Met) (R04773, EC 6.1.1.10). Catalysed by methionyl-tRNA synthetase: metG (G8759_18220).
  L-Selenocysteine => L-Selenocystathionine. O-Succinyl-L-homoserine + L-Selenocysteine <=> L-Selenocystathionine + Succinate (R04946, EC 2.5.1.48). Catalysed by cystathionine gamma-synthase: G8759_18110, G8759_18280.
  Selenite => Hydrogen selenide. Hydrogen selenide + 3 NADP+ + 3 H2O <=> Selenite + 3 NADPH + 5 H+ (R03596, EC 1.8.1.9). Catalysed by thioredoxin reductase (NADPH): G8759_33715, trxB (G8759_17935), G8759_20755.
  Methylselenic acid => Methaneselenol. 2 NADPH + 2 H+ + Methylselenic acid <=> 2 NADP+ + 2 H2O + Methaneselenol (R09372, EC 1.8.1.9). Catalysed by thioredoxin reductase (NADPH): G8759_33715, trxB, G8759_20755.

The pathway described above: Selenocompound metabolism - Spirosoma aureum
KEGG pathway spib00450
Class: Metabolism > Metabolism of other amino acids
